TCA cycle in Streptomyces olivaceus NRRL B 3009
Subsystem of EMBL GEMs Streptomyces olivaceus NRRL B 3009, a genome-scale metabolic model of Streptomyces olivaceus NRRL B 3009. It holds 4 reactions and 5 genes.
The model file names no subsystems; reactions are grouped by the subsystem or pathway that their identifiers have in BiGG, VMH, KEGG or MetaCyc, so a group may be only a fragment of its pathway.

1. 2-oxoglutarate synthase (rev), EC 1.2.7.3
   2-Oxoglutarate + CoA + H+ + Oxidized ferredoxin -> CO2 + Succinyl-CoA + Reduced ferredoxin  (cytosol)

2. Pyruvate carboxylase, EC 6.4.1.1
   ATP + Bicarbonate + Pyruvate -> ADP + H+ + Oxaloacetate + Phosphate  (cytosol)
   Genes: WP_031031382.1 or WP_031035244.1

3. Pyruvate dehydrogenase (dihydrolipoamide dehydrogenase) reversible, EC 1.8.1.4
   NAD+ + Dihydrolipoamide -> H+ + NADH + Lipoamide  (cytosol)
   Genes: lpdA or (WP_031038582.1 and WP_037761387.1)

4. Oxoglutarate dehydrogenase (lipoamide), EC 1.2.4.2
   2-Oxoglutarate + H+ + Lipoamide <-> CO2 + S Succinyldihydrolipoamide  (cytosol)